Metabolic network bigg_Recon3D of Homo sapiens (Human): one group of reactions.

- HMR 9188 (HMR_9188): hyodeoxycholate [extracellular region] <=> hyodeoxycholate [cytoplasm]
- Bile salt transport (hyodeoxycholic acid) (M02155tr): hyodeoxycholate [endoplasmic reticulum] <=> hyodeoxycholate [cytoplasm]
- HMR 0304 (HMR_0304): 5Z,8Z,11Z-Eicosatrienoic Acid [extracellular region] => 5Z,8Z,11Z-Eicosatrienoic Acid [cytoplasm]. Genes: 11000_AT1 or CD36 or FABP4 or FABP5 or FABP6 or FABP7 or FABP9 or FABP3 or FABP2 or FABP1 or FABP12 or SLC27A1 or SLC27A4 or SLC27A6
- HMR 0278 (HMR_0278): nonadecanoate [extracellular region] => nonadecanoate [cytoplasm]. Genes: 11000_AT1 or CD36 or FABP4 or FABP5 or FABP6 or FABP7 or FABP9 or FABP3 or FABP2 or FABP1 or FABP12 or SLC27A1 or SLC27A4 or SLC27A6
- HMR 0208 (HMR_0208): cis-tetradec-5-enoic acid [extracellular region] => cis-tetradec-5-enoic acid [cytoplasm]. Genes: 11000_AT1 or CD36 or FABP4 or FABP5 or FABP6 or FABP7 or FABP9 or FABP3 or FABP2 or FABP1 or FABP12 or SLC27A1 or SLC27A4 or SLC27A6
- HMR 0326 (HMR_0326): tricosanoate [extracellular region] => tricosanoate [cytoplasm]. Genes: 11000_AT1 or CD36 or FABP4 or FABP5 or FABP6 or FABP7 or FABP9 or FABP3 or FABP2 or FABP1 or FABP12 or SLC27A1 or SLC27A4 or SLC27A6
- HMR 0191 (HMR_0191): tridecanoic acid [extracellular region] => tridecanoic acid [cytoplasm]. Genes: 11000_AT1 or CD36 or FABP4 or FABP5 or FABP6 or FABP7 or FABP9 or FABP3 or FABP2 or FABP1 or FABP12 or SLC27A1 or SLC27A4 or SLC27A6
- HMR 0183 (HMR_0183): undecanoate [extracellular region] <=> undecanoate [cytoplasm]. Genes: 11000_AT1 or CD36 or FABP4 or FABP5 or FABP6 or FABP7 or FABP9 or FABP3 or FABP2 or FABP1 or FABP12 or SLC27A1 or SLC27A4 or SLC27A6
- HMR 9647 (HMR_9647): V3(Neuac)2-Gb5Cer ((Gal)3 (GalNAc)1 (Glc)1 (Neu5Ac)2 (Cer)1) [extracellular region] <=> V3(Neuac)2-Gb5Cer ((Gal)3 (GalNAc)1 (Glc)1 (Neu5Ac)2 (Cer)1) [cytoplasm]
- HMR 0344 (HMR_0344): (17Z)-hexacosenoate [extracellular region] => (17Z)-hexacosenoate [cytoplasm]. Genes: 11000_AT1 or CD36 or FABP4 or FABP5 or FABP6 or FABP7 or FABP9 or FABP3 or FABP2 or FABP1 or FABP12 or SLC27A1 or SLC27A4 or SLC27A6
- HMR 9184 (HMR_9184): ADP-alpha-D-mannose [extracellular region] <=> ADP-alpha-D-mannose [cytoplasm]
- HMR 9178 (HMR_9178): 3alpha-hydroxy-5beta-androstan-17-one [extracellular region] <=> 3alpha-hydroxy-5beta-androstan-17-one [cytoplasm]
- HMR 9177 (HMR_9177): 3alpha-hydroxy-5beta-androstan-17-one [endoplasmic reticulum] <=> 3alpha-hydroxy-5beta-androstan-17-one [cytoplasm]
- Transport to Extracellular Space (FDPte): beta-D-fructose 1,6-bisphosphate [extracellular region] <=> beta-D-fructose 1,6-bisphosphate [cytoplasm]
- Formyl-N-Acetyl-5-Methoxykynurenamine Diffusion, Cytosol (FNA5MOXAMte): N-gamma-Acetyl-N-2-Formyl-5-Methoxykynurenamine [extracellular region] <=> N-gamma-Acetyl-N-2-Formyl-5-Methoxykynurenamine [cytoplasm]
- Transport of N-Formimidoyl-L-Glutamate (FORGLUt): N-formimidoyl-L-glutamate [extracellular region] <=> N-formimidoyl-L-glutamate [cytoplasm]
- Efflux of fluvastatin from enterocytes into portal blood (FVStep): Fluvastatin [extracellular region] <=> Fluvastatin [cytoplasm]
- FVSitr (FVSitr): Fluvastatin [endoplasmic reticulum] <=> Fluvastatin [cytoplasm]
- FVSitx (FVSitx): Fluvastatin [peroxisome] <=> Fluvastatin [cytoplasm]
- Exit of des-isopropyl-dihydro-fluvastatin-tetranor into hepatic vein for excretion in urine (FVSTETtev): des-isopropyl-dihydro-fluvastatin-tetranor [extracellular region] <=> des-isopropyl-dihydro-fluvastatin-tetranor [cytoplasm]
- FVSTETitr (FVSTETitr): des-isopropyl-dihydro-fluvastatin-tetranor [endoplasmic reticulum] <=> des-isopropyl-dihydro-fluvastatin-tetranor [cytoplasm]
- Exit of des-isopropyl-dihydro-fluvastatin-tetranor-glucuronide into hepatic vein for excretion in urine (FVSTETGLUtev): des-isopropyl-dihydro-fluvastatin-tetranor-glucuronide [extracellular region] <=> des-isopropyl-dihydro-fluvastatin-tetranor-glucuronide [cytoplasm]
- FVSTETGLUitr (FVSTETGLUitr): des-isopropyl-dihydro-fluvastatin-tetranor-glucuronide [endoplasmic reticulum] <=> des-isopropyl-dihydro-fluvastatin-tetranor-glucuronide [cytoplasm]
- Ganglioside Ga1 (Asialo Gm1) Endocytosis (GA1tl): a ganglioside GA1 (d18:1(4E)) [extracellular region] => a ganglioside GA1 (d18:1(4E)) [lysosome]
- Transport of Gd1A (GD1Atg): GD1a (homo sapiens) [Golgi apparatus] => GD1a (homo sapiens) [cytoplasm]
- Transport of Gd1A (GD1Atn): GD1a (homo sapiens) [cytoplasm] => GD1a (homo sapiens) [nucleus]
- Transport of Gd1B (GD1Btl): a ganglioside GD1b (d18:1(4E)) [lysosome] <=> a ganglioside GD1b (d18:1(4E)) [cytoplasm]
- GLC3MEACPitr (GLC3MEACPitr): Glucuronide-conjugate of 3-methoxy-acetaminophen [endoplasmic reticulum] <=> Glucuronide-conjugate of 3-methoxy-acetaminophen [cytoplasm]
- Transport of Glutarate, Extracellular (GLUTARte): glutarate [cytoplasm] => glutarate [extracellular region]
- Transport of Glutaconate, Extracellular (GLUTCONte): trans-glutaconate [cytoplasm] => trans-glutaconate [extracellular region]
- Transport of Glutaconate, Mitochondrial (GLUTCONtm): trans-glutaconate [mitochondrion] => trans-glutaconate [cytoplasm]
- Uptake of gliclazide into enterocytes (GLZtd): gliclazide [extracellular region] <=> gliclazide [cytoplasm]
- GLZitr (GLZitr): gliclazide [endoplasmic reticulum] <=> gliclazide [cytoplasm]
- Extracellular Transport of gncore 1 (GNCORE1te): GlcNAc-alpha-1,4-Core 1 [extracellular region] <=> GlcNAc-alpha-1,4-Core 1 [cytoplasm]
- Transport of gncore 1, Golgi Apparatus (GNCORE1t): GlcNAc-alpha-1,4-Core 1 [Golgi apparatus] <=> GlcNAc-alpha-1,4-Core 1 [cytoplasm]
- GTACMPitr (GTACMPitr): Glucuronide-thiomethyl-acetaminophen conjugate [endoplasmic reticulum] <=> Glucuronide-thiomethyl-acetaminophen conjugate [cytoplasm]
- Transport of Guanidinoacetic Acid (GUDACtr2): guanidinoacetate [extracellular region] <=> guanidinoacetate [cytoplasm]
- Transport of Hexadecanediocacid by Diffusion (HEXDIACtd): hexadecanedioate [extracellular region] <=> hexadecanedioate [cytoplasm]
- Transport of Hexadecanedioc Acid by Diffusion (HEXDIACtr): hexadecanedioate [endoplasmic reticulum] <=> hexadecanedioate [cytoplasm]
- Transport of Hexanoyl-Glycine (HEXGLYte): N-hexanoylglycine [cytoplasm] => N-hexanoylglycine [extracellular region]
- Transport of Homocitrulline (HMCRNt): L-homocitrulline [extracellular region] <=> L-homocitrulline [cytoplasm]
- Passive diffusion of ibuprofen R (IBUP_Rtdu): Ibuprofen-R [extracellular region] <=> Ibuprofen-R [cytoplasm]
- IBUP Ritr (IBUP_Ritr): Ibuprofen-R [endoplasmic reticulum] <=> Ibuprofen-R [cytoplasm]
- Passive diffusion of ibuprofen S (IBUP_Stdu): Ibuprofen-S [extracellular region] <=> Ibuprofen-S [cytoplasm]
- IBUP Sitr (IBUP_Sitr): Ibuprofen-S [endoplasmic reticulum] <=> Ibuprofen-S [cytoplasm]
- Uptake of ibuprofen acyl glucuronide into hepatocytes (IBUPGLUCtchep): Ibuprofen acyl glucuronide [extracellular region] <=> Ibuprofen acyl glucuronide [cytoplasm]
- IBUPGLUCitr (IBUPGLUCitr): Ibuprofen acyl glucuronide [endoplasmic reticulum] <=> Ibuprofen acyl glucuronide [cytoplasm]
- Assumed Passive Diffusion into Extracellular Space (IM4ACte): imidazole-4-acetate [extracellular region] <=> imidazole-4-acetate [cytoplasm]
- HMR 9175 (HMR_9175): itaconate [extracellular region] <=> itaconate [cytoplasm]
- HMR 9174 (HMR_9174): itaconate [cytoplasm] <=> itaconate [mitochondrion]
- HMR 1135 (HMR_1135): W-carboxy leukotriene B4 [peroxisome] <=> W-carboxy leukotriene B4 [cytoplasm]
- Uptake of Losartan-E3174 into hepatocytes via diffusion (LST4EXPTDhc): losartan carboxylic acid [extracellular region] <=> losartan carboxylic acid [cytoplasm]
- LST4EXPitr (LST4EXPitr): losartan carboxylic acid [endoplasmic reticulum] <=> losartan carboxylic acid [cytoplasm]
- Efflux of Losartan-N1-glucuronide into hepatic vein (LSTN1GLUCtev): Losartan-N1-glucuronide [extracellular region] <=> Losartan-N1-glucuronide [cytoplasm]
- LSTN1GLUCitr (LSTN1GLUCitr): Losartan-N1-glucuronide [endoplasmic reticulum] <=> Losartan-N1-glucuronide [cytoplasm]
- Uptake of losartan via diffusion into enterocytes (LSTNtd): losartan [extracellular region] <=> losartan [cytoplasm]
- LSTNitr (LSTNitr): losartan [endoplasmic reticulum] <=> losartan [cytoplasm]
- Efflux of Losartan-M1 into hepatic vein (LSTNM1tev): Losartan-M1 [extracellular region] <=> Losartan-M1 [cytoplasm]
- LSTNM1itr (LSTNM1itr): Losartan-M1 [endoplasmic reticulum] <=> Losartan-M1 [cytoplasm]
- Efflux of Losartan-M2 into hepatic vein (LSTNM2tev): Losartan-M2 [extracellular region] <=> Losartan-M2 [cytoplasm]
- LSTNM2itr (LSTNM2itr): Losartan-M2 [endoplasmic reticulum] <=> Losartan-M2 [cytoplasm]
- Efflux of Losartan-M4 (glucuronide derivative) into hepatic vein (LSTNM4tev): Losartan-M4 (glucuronide derivative) [extracellular region] <=> Losartan-M4 (glucuronide derivative) [cytoplasm]
- LSTNM4itr (LSTNM4itr): Losartan-M4 (glucuronide derivative) [endoplasmic reticulum] <=> Losartan-M4 (glucuronide derivative) [cytoplasm]
- Efflux of Losartan-M5 into hepatic vein (LSTNM5tev): Losartan-M5 [extracellular region] <=> Losartan-M5 [cytoplasm]
- LSTNM5itr (LSTNM5itr): Losartan-M5 [endoplasmic reticulum] <=> Losartan-M5 [cytoplasm]
- Uptake of Losartan-N2-glucuronide / Losartan-M7 into hepatocytes via diffusion (LSTNM7TDhc): Losartan-N2-glucuronide / Losartan-M7 [extracellular region] <=> Losartan-N2-glucuronide / Losartan-M7 [cytoplasm]
- LSTNM7itr (LSTNM7itr): Losartan-N2-glucuronide / Losartan-M7 [endoplasmic reticulum] <=> Losartan-N2-glucuronide / Losartan-M7 [cytoplasm]
- Transport of Lathosterol, Diffusion (LTHSTRLt): lathosterol [extracellular region] <=> lathosterol [cytoplasm]
- Transport of 5Alpha-Cholest-7-En-3Beta-Ol, Endoplasmatic Reticulum (LTHSTRLtr): lathosterol [endoplasmic reticulum] <=> lathosterol [cytoplasm]
- Uptake of lovastatin by enterocytes (LVSTtu): lovastatin [extracellular region] <=> lovastatin [cytoplasm]
- LVSTitr (LVSTitr): lovastatin [endoplasmic reticulum] <=> lovastatin [cytoplasm]
- LVSTACIDitr (LVSTACIDitr): lovastatin carboxylate [endoplasmic reticulum] <=> lovastatin carboxylate [cytoplasm]
- Uptake of midazolam by enterocytes (MDZtd): midazolam [extracellular region] <=> midazolam [cytoplasm]
- MDZitr (MDZitr): midazolam [endoplasmic reticulum] <=> midazolam [cytoplasm]
- Efflux of midazolam-glucuronide into hepatic vein (MDZGLCtev): Midazolam-glucuronide [extracellular region] <=> Midazolam-glucuronide [cytoplasm]
- MDZGLCitr (MDZGLCitr): Midazolam-glucuronide [endoplasmic reticulum] <=> Midazolam-glucuronide [cytoplasm]
- Melatonin Diffusion, Cytosol (MELATNte): melatonin [cytoplasm] => melatonin [extracellular region]
- Transport of Methyl-Succinate (METHSUCCte): 2-methylbutanedioic acid [cytoplasm] => 2-methylbutanedioic acid [extracellular region]
- Excretion of Methyl-hydroxy-gliclazide into hepatic vein (MHGLZtev): N-[[(hexahydrocyclopenta[c]pyrrol-2(1H)-yl)amino]carbonyl]-4-(hydroxymethyl)-Benzenesulfonamide [extracellular region] <=> N-[[(hexahydrocyclopenta[c]pyrrol-2(1H)-yl)amino]carbonyl]-4-(hydroxymethyl)-Benzenesulfonamide [cytoplasm]
- MHGLZitr (MHGLZitr): N-[[(hexahydrocyclopenta[c]pyrrol-2(1H)-yl)amino]carbonyl]-4-(hydroxymethyl)-Benzenesulfonamide [endoplasmic reticulum] <=> N-[[(hexahydrocyclopenta[c]pyrrol-2(1H)-yl)amino]carbonyl]-4-(hydroxymethyl)-Benzenesulfonamide [cytoplasm]
- Facilitated Diffusion Through Uniport Oct1 into Extracellular Space (MHISTAte): N(tau)-methylhistamine [extracellular region] <=> N(tau)-methylhistamine [cytoplasm]. Genes: SLC22A3
- Transport of Mevalonate-Lactone (MVLACte): (S)-mevalonolactone [cytoplasm] => (S)-mevalonolactone [extracellular region]
- N (8)-Acetylspermidinium Transport, Cytosol (N8ASPMDte): N(8)-acetylspermidine [extracellular region] <=> N(8)-acetylspermidine [cytoplasm]. Genes: SLC22A1
- Secretion of Acetyl-Vanilalanine (NACVANALAte): N-Acetylvanilalanine [cytoplasm] => N-Acetylvanilalanine [extracellular region]
- Transport of Acetyl-Vanilalanine (NACVANALAtm): N-Acetylvanilalanine [mitochondrion] => N-Acetylvanilalanine [cytoplasm]
- NDERSVitr (NDERSVitr): N-desmethyl-rosuvastatin [endoplasmic reticulum] <=> N-desmethyl-rosuvastatin [cytoplasm]
- Exit of acid metabolite of nifedipine into portal vein (NFDACtep): Acid metabolite of nifedipine [extracellular region] <=> Acid metabolite of nifedipine [cytoplasm]
- NFDACitr (NFDACitr): Acid metabolite of nifedipine [endoplasmic reticulum] <=> Acid metabolite of nifedipine [cytoplasm]
- Exit of lactone form of nifedipine into portal vein (NFDLACtep): Lactone form of nifedipine [extracellular region] <=> Lactone form of nifedipine [cytoplasm]
- Exit of nitropyridine metabolite of nifedipine into portal vein (NFDNPYtep): Nitropyridine metabolite of nifedipine [extracellular region] <=> Nitropyridine metabolite of nifedipine [cytoplasm]
- NFDNPYitr (NFDNPYitr): Nitropyridine metabolite of nifedipine [endoplasmic reticulum] <=> Nitropyridine metabolite of nifedipine [cytoplasm]
- Exit of hydroxy metabolite of nifedipine into portal vein (NFDOHtep): Hydroxy metabolite of nifedipine [extracellular region] <=> Hydroxy metabolite of nifedipine [cytoplasm]
- NFDOHitr (NFDOHitr): Hydroxy metabolite of nifedipine [endoplasmic reticulum] <=> Hydroxy metabolite of nifedipine [cytoplasm]
- Transport of N- (Omega)-Hydroxyarginine, Diffusion (NWHARGtd): N(omega)-hydroxy-L-arginine [extracellular region] <=> N(omega)-hydroxy-L-arginine [cytoplasm]
- Transport of Orotidylic Acid (OROT5Ptr): orotidine 5'-phosphate [extracellular region] <=> orotidine 5'-phosphate [cytoplasm]
- Release of oxypurinol-1-riboside into hepatic vein (OXYPR1tehv): Oxypurinol-1-riboside [extracellular region] <=> Oxypurinol-1-riboside [cytoplasm]
- Release of oxypurinol-7-riboside into hepatic vein (OXYPR7tehv): Oxypurinol-7-riboside [extracellular region] <=> Oxypurinol-7-riboside [cytoplasm]
- Uptake of oxypurinol by hepatocytes (OXYPthc): alloxanthine [extracellular region] <=> alloxanthine [cytoplasm]. Genes: SLC22A7
- Transport of 1-Arachidonoylglycerophosphoinositol (PAILR_HSSECt): 1-arachidonoyl-sn-glycero-3-phospho-1D-myo-inositol [cytoplasm] => 1-arachidonoyl-sn-glycero-3-phospho-1D-myo-inositol [extracellular region]
- Transport of 1-Palmitoylglycerophosphoinositol (PAILPALM_HSSECt): 1-hexadecanoyl-sn-glycero-3-phospho-(1D-myo-inositol) [cytoplasm] => 1-hexadecanoyl-sn-glycero-3-phospho-(1D-myo-inositol) [extracellular region]
- Transport of 2-Linoleoylglycerophosphocholine, Vescicular (PCHOL2LINL_HSt1e): 2-Linoleoylglycerophosphocholine [extracellular region] => 2-Linoleoylglycerophosphocholine [cytoplasm]
- Transport of 2-Oleoylglycerophosphocholine, Vescicular (PCHOL2OLE_HSt1e): 2-Oleoylglycerophosphocholine [extracellular region] => 2-Oleoylglycerophosphocholine [cytoplasm]
- Transport of 2-Palmitoylglycerophosphocholine (PCHOL2PALM_HSte): 2-palmitoylglycerophosphocholine [extracellular region] <=> 2-palmitoylglycerophosphocholine [cytoplasm]
- Transport of 1-Arachidonoyl-Glycero-3-Phosphocholine, Vescicular (PCHOLAR_HSt1e): 1-(5Z,8Z,11Z,14Z-eicosatetraenoyl)-sn-glycero-3-phosphocholine [extracellular region] => 1-(5Z,8Z,11Z,14Z-eicosatetraenoyl)-sn-glycero-3-phosphocholine [cytoplasm]
- Transport of 1-Docosahexaenoylglycerophosphocholine, Vescicular (PCHOLDOC_HSt1e): 1-Docosahexaenoylglycerophosphocholine [extracellular region] => 1-Docosahexaenoylglycerophosphocholine [cytoplasm]
- Transport of 1-Eicosadienoylglycerophosphocholine (Delta 11, 14), Vescicular (PCHOLEIC_HSt1e): 1-Eicosadienoylglycerophosphocholine (Delta 11,14) [extracellular region] => 1-Eicosadienoylglycerophosphocholine (Delta 11,14) [cytoplasm]
- Transport of 1-Eicosatrienoylglycerophosphocholine (Delta 11, 14, 17), Vescicular (PCHOLET_HSt1e): 1-Eicosatrienoylglycerophosphocholine (Delta 11, 14, 17) [extracellular region] => 1-Eicosatrienoylglycerophosphocholine (Delta 11, 14, 17) [cytoplasm]
- Transport of 1-Heptadecanoylglycerophosphocholine, Vescicular (PCHOLHEP_HSt1e): 1-heptadecanoyl-sn-glycero-3-phosphocholine [extracellular region] => 1-heptadecanoyl-sn-glycero-3-phosphocholine [cytoplasm]
- Transport of 1-Linoleoylglycerophosphocholine (Delta 9, 12), Vescicular (PCHOLLINL_HSt1e): 1-(9Z,12Z)-octadecadienoyl-sn-glycero-3-phosphocholine [extracellular region] => 1-(9Z,12Z)-octadecadienoyl-sn-glycero-3-phosphocholine [cytoplasm]
- Transport of 1-Myristoylglycerophosphocholine, Vescicular (PCHOLMYR_Hst1e): 1-tetradecanoyl-sn-glycero-3-phosphocholine [extracellular region] => 1-tetradecanoyl-sn-glycero-3-phosphocholine [cytoplasm]
- Transport of 1-Pentadecanoylglycerophosphocholine, Sn1-Lpc (15:0), Vescicular (PCHOLN15_HSt1e): 1-pentadecanoyl-sn-glycero-3-phosphocholine [extracellular region] => 1-pentadecanoyl-sn-glycero-3-phosphocholine [cytoplasm]
- Transport of 1-Octadeca-Trienoylglycerophosphocholine, Sn1-Lpc (18:3, Delta 6, 9, 12), Vescicular (PCHOLN1836_HSt1e): 1-Octadeca-Trienoylglycerophosphocholine, Sn1-Lpc (18:3, Delta 6, 9, 12) [extracellular region] => 1-Octadeca-Trienoylglycerophosphocholine, Sn1-Lpc (18:3, Delta 6, 9, 12) [cytoplasm]
- Transport of 1-Octadeca-Trienoylglycerophosphocholine, Sn1-Lpc (18:3, Delta 9, 12, 15), Vescicular (PCHOLN183_HSt1e): 1-Octadeca-Trienoylglycerophosphocholine, Sn1-Lpc (18:3, Delta 9, 12, 15) [extracellular region] => 1-Octadeca-Trienoylglycerophosphocholine, Sn1-Lpc (18:3, Delta 9, 12, 15) [cytoplasm]
- Transport of 1-NoNADecanoylglycerophosphocholine, Sn1-Lpc (19:0), Vescicular (PCHOLN19_HSt1e): 1-nonadecanoyl-sn-glycero-3-phosphocholine [extracellular region] => 1-nonadecanoyl-sn-glycero-3-phosphocholine [cytoplasm]
- Transport of 1-Eicosenoylglycerophosphocholine (Delta 11) , Sn1-Lpc (20:1), Vescicular (PCHOLN201_HSt1e): 1-Eicosenoylglycerophosphocholine (Delta 11) ,Sn1-Lpc (20:1) [extracellular region] => 1-Eicosenoylglycerophosphocholine (Delta 11) ,Sn1-Lpc (20:1) [cytoplasm]
- Transport of 1-Dihomo-Linolenoylglycerophosphocholine (20:3, Delta 8, 11, 14), Lysopc A C20:3, Vescicular (PCHOLN203_HSt1e): 1-[(8Z,11Z,14Z)-icosatrienoyl]-sn-glycero-3-phosphocholine [extracellular region] => 1-[(8Z,11Z,14Z)-icosatrienoyl]-sn-glycero-3-phosphocholine [cytoplasm]
- Transport of 1-Eicosatetraenoylglycerophosphocholine (Delta 8, 11, 14, 17), Sn1-Lpc (20:4), Vescicular (PCHOLN204_HSt1e): 1-[(8Z,11Z,14Z,17Z)-icosatetraenoyl]-sn-glycero-3-phosphocholine [extracellular region] => 1-[(8Z,11Z,14Z,17Z)-icosatetraenoyl]-sn-glycero-3-phosphocholine [cytoplasm]
- Transport of 1-Eicosapentenoylglycerophosphocholine (Delta 5, 8, 11, 14, 17), Sn1-Lpc (20:5), Vescicular (PCHOLN205_HSt1e): 1-Eicosapentenoylglycerophosphocholine (Delta 5, 8, 11, 14, 17), Sn1-Lpc (20:5) [extracellular region] => 1-Eicosapentenoylglycerophosphocholine (Delta 5, 8, 11, 14, 17), Sn1-Lpc (20:5) [cytoplasm]
- Transport of 1-Docosatetraenoylglycerophosphocholine (Delta 7, 10, 13, 16), Sn1-Lpc (22:4), Vescicular (PCHOLN224_HSt1e): 1-Docosatetraenoylglycerophosphocholine (Delta 7, 10, 13, 16), Sn1-Lpc (22:4) [extracellular region] => 1-Docosatetraenoylglycerophosphocholine (Delta 7, 10, 13, 16), Sn1-Lpc (22:4) [cytoplasm]
- Transport of 1-Docosapentenoylglycerophosphocholine (Delta 4, 7, 10, 13, 16), Sn1-Lpc (22:5)-W6, Vescicular (PCHOLN2254_HSt1e): 1-Docosapentenoylglycerophosphocholine (Delta 4, 7, 10, 13, 16), Sn1-Lpc (22:5)-W6 [extracellular region] => 1-Docosapentenoylglycerophosphocholine (Delta 4, 7, 10, 13, 16), Sn1-Lpc (22:5)-W6 [cytoplasm]
- Transport of 1-Docosapentenoylglycerophosphocholine (Delta 7, 10, 13, 16, 19), Sn1-Lpc (22:5)-W3, Vescicular (PCHOLN225_HSt1e): 1-Docosapentenoylglycerophosphocholine (Delta 7, 10, 13, 16, 19), Sn1-Lpc (22:5)-W3 [extracellular region] => 1-Docosapentenoylglycerophosphocholine (Delta 7, 10, 13, 16, 19), Sn1-Lpc (22:5)-W3 [cytoplasm]
- Transport of 1-Docosahexenoylglycerophosphocholine (Delta 4, 7, 10, 13, 16, 19), Sn1-Lpc (22:6), Vescicular (PCHLN225_HSt1e): 1-Docosahexenoylglycerophosphocholine (Delta 4, 7, 10, 13, 16, 19), Sn1-Lpc (22:6) [extracellular region] => 1-Docosahexenoylglycerophosphocholine (Delta 4, 7, 10, 13, 16, 19), Sn1-Lpc (22:6) [cytoplasm]
- Transport of 1-Lignocericylglycerophosphocholine (24:0), Lysopc A C24, Vescicular (PCHOLN264_HSt1e): 1-tetracosanoyl-sn-glycero-3-phosphocholine [extracellular region] => 1-tetracosanoyl-sn-glycero-3-phosphocholine [cytoplasm]
- Transport of Lysopc A C26:1 (Delta 5) (PCHOLN261_HSte): Lysopc A C26:1 (Delta 5) [extracellular region] <=> Lysopc A C26:1 (Delta 5) [cytoplasm]
- Transport of Lysopc A C28:1 (Delta 5) (PCHOLN281_HSte): Lysopc A C28:1 (Delta 5) [extracellular region] <=> Lysopc A C28:1 (Delta 5) [cytoplasm]
- Transport of Lysopc A C28:0 (PCHOLN28_HSte): 1-octacosanoyl-sn-glycero-3-phosphocholine [extracellular region] <=> 1-octacosanoyl-sn-glycero-3-phosphocholine [cytoplasm]
- Transport of 1-Palmitoleoylglycerophosphocholine (Delta 9), Vescicular (PCHOLPALME_HSt1e): 1-(9Z-hexadecenoyl)-sn-glycero-3-phosphocholine [extracellular region] => 1-(9Z-hexadecenoyl)-sn-glycero-3-phosphocholine [cytoplasm]
- Transport of 1-Stearoylglycerophosphocholine, Vescicular (PCHOLSTE_HSt1e): 1-octadecanoyl-sn-glycero-3-phosphocholine [extracellular region] => 1-octadecanoyl-sn-glycero-3-phosphocholine [cytoplasm]
- Transport of Erythro-5-Hydroxy-L-Lysinium, Diffusion (PCOLLG5HLYStd): (5R)-5-hydroxy-L-lysine [extracellular region] <=> (5R)-5-hydroxy-L-lysine [cytoplasm]
- Secretion of P-Cresol Sulfate (PCSsec): p-cresol sulfate [cytoplasm] => p-cresol sulfate [extracellular region]
- Transport of 1-Didecanoylglycerophosphoethanolamine (C12:0 Pe), Vescicular (PE12_HSt1e): PE(12:0/0:0) [extracellular region] => PE(12:0/0:0) [cytoplasm]
- Transport of 1-Tridecanoylglycerophosphoethanolamine (C13:0 Pe), Vescicular (Pe13_HSt1e): 1-Tridecanoylglycerophosphoethanolamine (C13:0 Pe) [extracellular region] => 1-Tridecanoylglycerophosphoethanolamine (C13:0 Pe) [cytoplasm]
- Transport of 1-Myristoylglycerophosphoethanolamine (C14:0 Pe), Vescicular (PE14_HSt1e): 1-tetradecanoyl-sn-glycero-3-phosphoethanolamine [extracellular region] => 1-tetradecanoyl-sn-glycero-3-phosphoethanolamine [cytoplasm]
- Transport of 1-Pentadecanoylglycerophosphoethanolamine (C15:0 Pe), Vescicular (PE15_HSt1e): LysoPE(0:0/15:0) [extracellular region] => LysoPE(0:0/15:0) [cytoplasm]
- Transport of 1-Hexadecenoylglycerophosphoethanolamine (C16:1 Pe, Delta 9), Vescicular (PE161_HSt1e): 1-Hexadecenoylglycerophosphoethanolamine (C16:1 Pe, Delta 9) [extracellular region] => 1-Hexadecenoylglycerophosphoethanolamine (C16:1 Pe, Delta 9) [cytoplasm]
- Transport of 1-Heptadecanoylglycerophosphoethanolamine (C17:0 Pe), Vescicular (PE17_HSt1e): 1-Heptadecanoylglycerophosphoethanolamine (C17:0 Pe) [extracellular region] => 1-Heptadecanoylglycerophosphoethanolamine (C17:0 Pe) [cytoplasm]
- 1-Eicosatrienoylglycerophosphoethanolamine (Delta 11, 14, 17), Lpe (20:3), Vescicular (PE203_HSt1e): 1-Eicosatrienoylglycerophosphoethanolamine (Delta 11, 14, 17), Lpe (20:3) [extracellular region] => 1-Eicosatrienoylglycerophosphoethanolamine (Delta 11, 14, 17), Lpe (20:3) [cytoplasm]
- Transport of 1-Docosatetraenoyglycerophosphoethanolamine (22:4, Delta 7, 10, 13, 16) (PE224_HSte): 1-Docosatetraenoyglycerophosphoethanolamine (22:4, Delta 7, 10, 13, 16) [extracellular region] <=> 1-Docosatetraenoyglycerophosphoethanolamine (22:4, Delta 7, 10, 13, 16) [cytoplasm]
- Transport of 1-Docosahexenoylglyceroethanolamine (Delta 4, 7, 10, 13, 16, 19), Lpe (22:6), Vescicular (PE226_HSt1e): 1-Docosahexenoylglyceroethanolamine (Delta 4, 7, 10, 13, 16, 19), Lpe (22:6) [extracellular region] => 1-Docosahexenoylglyceroethanolamine (Delta 4, 7, 10, 13, 16, 19), Lpe (22:6) [cytoplasm]
- Transport of 2-Linoleoylglycerophosphoethanolamine, Vescicular (PE2LINL_HSt1e): 2-(9Z,12Z)-octadecadienoyl-sn-glycero-3-phosphoethanolamine [extracellular region] => 2-(9Z,12Z)-octadecadienoyl-sn-glycero-3-phosphoethanolamine [cytoplasm]
- Transport of 1-Arachidonoyl-Sn-Glycero-3-Phosphoethanolamine, Vescicular (PEAR_HSt1e): 1-arachidonoyl-sn-glycero-3-phosphoethanolamine [extracellular region] => 1-arachidonoyl-sn-glycero-3-phosphoethanolamine [cytoplasm]
- Transport of 1-Dihomo-Linolenoylglycerophosphoethanolamine (20:3, Delta 8, 11, 14), Vescicular (PEDH203_HSt1e): 1-Dihomo-Linolenoylglycerophosphoethanolamine (20:3, Delta 8, 11, 14) [extracellular region] => 1-Dihomo-Linolenoylglycerophosphoethanolamine (20:3, Delta 8, 11, 14) [cytoplasm]
- Transport of 1-Linoleoylglycerophosphoethanolamine (Delta 9, 12), Vescicular (PELINL_HSt1e): 1-Linoleoylglycerophosphoethanolamine (Delta 9,12) [extracellular region] => 1-Linoleoylglycerophosphoethanolamine (Delta 9,12) [cytoplasm]
- Transport of 1-Oleoylglycerophosphoethanolamine (Delta 9), Vescicular (PEOLE_HSt1e): 1-Oleoylglycerophosphoethanolamine (Delta 9) [extracellular region] => 1-Oleoylglycerophosphoethanolamine (Delta 9) [cytoplasm]
- Transport of 1-Palmitoylglycerophosphoethanolamine, Vescicular (PELPALM_HSt1e): 1-hexadecanoyl-sn-glycero-3-phosphoethanolamine [extracellular region] => 1-hexadecanoyl-sn-glycero-3-phosphoethanolamine [cytoplasm]
- Transport of 1-Stearoylglycerophosphoethanolamine, Vescicular (PESTE_HSt1e): 1-octadecanoyl-sn-glycero-3-phosphoethanolamine [extracellular region] => 1-octadecanoyl-sn-glycero-3-phosphoethanolamine [cytoplasm]
- Transport of Phenylacetylglycine, Extracellular (PHACGLYt/PHEACGLYsec): phenylacetylglycine [extracellular region] <=> phenylacetylglycine [cytoplasm]
- Transport of Phenylacetylglycine, Mitochondrial (PHEACGLYtm): phenylacetylglycine [cytoplasm] <=> phenylacetylglycine [mitochondrion]
- Assumed Passive Diffusion into Extracellular Space (PPBNGte): porphobilinogen [extracellular region] <=> porphobilinogen [cytoplasm]
- Transport of Propionyl-Glycine, Extracellular (PPIOGLYte): propionylglycine [cytoplasm] => propionylglycine [extracellular region]
- Transport of Propionyl-Glycine, Mitochondrial (PPIOGLYtm): propionylglycine [mitochondrion] => propionylglycine [cytoplasm]
- HMR 4756 (HMR_4756): protoporphyrin IX [cytoplasm] <=> protoporphyrin IX [mitochondrion]. Genes: ABCB6
- HMR 7947 (HMR_7947): pregnenolone sulfate [endoplasmic reticulum] <=> pregnenolone sulfate [cytoplasm]
- Exit of des-isoproylpropionic-acid-fluvastatin into hepatic vein (PROFVStev): Des-isoproylpropionic-acid-fluvastatin [extracellular region] <=> Des-isoproylpropionic-acid-fluvastatin [cytoplasm]
- Efflux of pitavastatin from enterocytes into portal blood (PTVSTtep): Pitavastatin [extracellular region] <=> Pitavastatin [cytoplasm]
- PTVSTitr (PTVSTitr): Pitavastatin [endoplasmic reticulum] <=> Pitavastatin [cytoplasm]
- Exit of pravastatin-lactone into hepatic vein (PTVSTLACtev): Pitavastatin-lactone [extracellular region] <=> Pitavastatin-lactone [cytoplasm]
- PTVSTLACitr (PTVSTLACitr): Pitavastatin-lactone [endoplasmic reticulum] <=> Pitavastatin-lactone [cytoplasm]
- PTVSTM13te (PTVSTM13te): Pitavastatin-M13 [extracellular region] <=> Pitavastatin-M13 [cytoplasm]
- PTVSTM13itr (PTVSTM13itr): Pitavastatin-M13 [endoplasmic reticulum] <=> Pitavastatin-M13 [cytoplasm]
- PTVSTM3itr (PTVSTM3itr): Pitavastatin-M3 [endoplasmic reticulum] <=> Pitavastatin-M3 [cytoplasm]
- Pravastatin exit into portal blood (PVStep): pravastatin sodium [extracellular region] <=> pravastatin sodium [cytoplasm]
- PVSitr (PVSitr): pravastatin sodium [endoplasmic reticulum] <=> pravastatin sodium [cytoplasm]
- Exit of pravastatin glucuronide into hepatic vein (PVSGLUCtev): pravastatin glucuronide [extracellular region] <=> pravastatin glucuronide [cytoplasm]
- PVSGLUCitr (PVSGLUCitr): pravastatin glucuronide [endoplasmic reticulum] <=> pravastatin glucuronide [cytoplasm]
- HMR 9185 (HMR_9185): D-ribulose [extracellular region] <=> D-ribulose [cytoplasm]
- Exit of rosuvastatin into hepatic vein (RSVtev): Rosuvastatin [extracellular region] <=> Rosuvastatin [cytoplasm]
- RSVitr (RSVitr): Rosuvastatin [endoplasmic reticulum] <=> Rosuvastatin [cytoplasm]
- RSVLACitr (RSVLACitr): Rosuvastatin-5S-lactone [endoplasmic reticulum] <=> Rosuvastatin-5S-lactone [cytoplasm]
- De-Fuc Form of Pa6 (W/O Peptide Linkage) Transport, Lysosome to Extracellular (S2L2N2M2Mt): De-Fuc form of PA6 (w/o peptide linkage) [extracellular region] <=> De-Fuc form of PA6 (w/o peptide linkage) [cytoplasm]
- Transport of De-Fuc Form of Pa6, Lysosomal (S2L2N2M2Mtl): De-Fuc form of PA6 (w/o peptide linkage) [lysosome] <=> De-Fuc form of PA6 (w/o peptide linkage) [cytoplasm]
- Uptake of simvastatin by enterocytes (SMVtv): simvastatin [extracellular region] <=> simvastatin [cytoplasm]
- SMVitr (SMVitr): simvastatin [endoplasmic reticulum] <=> simvastatin [cytoplasm]
- Efflux of simvastatin dihydroxy acid form into hepatic vein (SMVACIDtev): simvastatin hydroxy acid [extracellular region] <=> simvastatin hydroxy acid [cytoplasm]
- SMVACIDitr (SMVACIDitr): simvastatin hydroxy acid [endoplasmic reticulum] <=> simvastatin hydroxy acid [cytoplasm]
- Transport of Sphingomyelin (D18:0/24:1) (SPHMYLN180241_hs_SECt): Sm (D18:0/24:1), Sphingomyelin [cytoplasm] => Sm (D18:0/24:1), Sphingomyelin [extracellular region]
- Transport of Sphingomyelin (D18:1/14:0) (SPHMYLN18114_hs_SECt): Sm (D18:1/14:0), Sphingomyelin [cytoplasm] => Sm (D18:1/14:0), Sphingomyelin [extracellular region]
- Transport of Sphingomyelin (D18:1/15:0) (SPHMYLN18115_hs_SECt): Sm (D18:1/15:0), Sphingomyelin [cytoplasm] => Sm (D18:1/15:0), Sphingomyelin [extracellular region]
- Transport of Sphingomyelin (D18:1/16:1) (SPHMYLN181161_hs_SECt): Sm (D18:1/16:1), Sphingomyelin [cytoplasm] => Sm (D18:1/16:1), Sphingomyelin [extracellular region]
- Transport of Sphingomyelin (D18:1/16:0) (SPHMYLN18116_hs_SECt): Sm (D18:1/16:0), Sphingomyelin [cytoplasm] => Sm (D18:1/16:0), Sphingomyelin [extracellular region]
- Transport of Sphingomyelin (D18:1/17:0) (SPHMYLN18117_hs_SECt): Sm (D18:1/17:0), Sphingomyelin [cytoplasm] => Sm (D18:1/17:0), Sphingomyelin [extracellular region]
- Transport of Sphingomyelin (D18:1/18:1) (SPHMYLN181181_hs_SECt): Sm (D18:1/18:1), Sphingomyelin [cytoplasm] => Sm (D18:1/18:1), Sphingomyelin [extracellular region]
- Transport of Sphingomyelin (D18:1/18:0) (SPHMYLN18118_hs_SECt): Sm (D18:1/18:0), Sphingomyelin [cytoplasm] => Sm (D18:1/18:0), Sphingomyelin [extracellular region]
- Transport of Sphingomyelin (D18:1/20:1) (SPHMYLN181201_hs_SECt): Sm (D18:1/20:1), Sphingomyelin [cytoplasm] => Sm (D18:1/20:1), Sphingomyelin [extracellular region]
- Transport of Sphingomyelin (D18:1/20:0) (SPHMYLN18120_hs_SECt): Sm (D18:1/20:0), Sphingomyelin [cytoplasm] => Sm (D18:1/20:0), Sphingomyelin [extracellular region]
- Transport of Sphingomyelin (D18:1/21:0) (SPHMYLN18121_hs_SECt): Sm (D18:1/21:0), Sphingomyelin [cytoplasm] => Sm (D18:1/21:0), Sphingomyelin [extracellular region]
- Transport of Sphingomyelin (D18:1/22:1) (SPHMYLN181221_hs_SECt): Sm (D18:1/22:1), Sphingomyelin [cytoplasm] => Sm (D18:1/22:1), Sphingomyelin [extracellular region]
- Transport of Sphingomyelin (D18:1/22:0) (SPHMYLN18122_hs_SECt): Sm (D18:1/22:0), Sphingomyelin [cytoplasm] => Sm (D18:1/22:0), Sphingomyelin [extracellular region]
- Transport of Sphingomyelin (D18:1/23:0) (SPHMYLN18123_hs_SECt): Sm (D18:1/23:0), Sphingomyelin [cytoplasm] => Sm (D18:1/23:0), Sphingomyelin [extracellular region]
- Transport of Sphingomyelin (D18:0/24:0) (SPHMYLN1824_hs_SECt): Sm (D18:0/24:0), Sphingomyelin [cytoplasm] => Sm (D18:0/24:0), Sphingomyelin [extracellular region]
- Transport of Sphingomyelin (D18:0/25:0) (SPHMYLN1825_hs_SECt): Sm (D18:0/25:0), Sphingomyelin [cytoplasm] => Sm (D18:0/25:0), Sphingomyelin [extracellular region]
- Transport of Suberyl-Glycine (SUBGLYte): Suberylglycine [cytoplasm] => Suberylglycine [extracellular region]
- Transport of Succinylacetone (SUCACETOte): 4,6-dioxoheptanoic acid [cytoplasm] => 4,6-dioxoheptanoic acid [extracellular region]
- Transport of Succinic Semialdehyde, Extracellular Space (SUCSALte): succinate semialdehyde [extracellular region] <=> succinate semialdehyde [cytoplasm]
- Transport of Succinic Semialdehyde, Mitochondrial (SUCSALtm): succinate semialdehyde [cytoplasm] <=> succinate semialdehyde [mitochondrion]
- Uptake of tacrolimus by enterocytes (TACRDtsc): tacrolimus [extracellular region] <=> tacrolimus [cytoplasm]
- TACRitr (TACRitr): tacrolimus [endoplasmic reticulum] <=> tacrolimus [cytoplasm]
- Release of taurine conjugate of S-ibuprofen into hepatic vein (TAURIBUP_Sthv): Taurine conjugate of S-ibuprofen [extracellular region] <=> Taurine conjugate of S-ibuprofen [cytoplasm]
- Transport of Tetradecadienoyl Carnitine into Extra Cellular Space (TETDEC2CRNe): Tetradecadienoyl Carnitine [cytoplasm] => Tetradecadienoyl Carnitine [extracellular region]
- Transport of Cis-5, 8-Tetradecadienoic Acid, Diffusion (TETDECA511ACtd): 5,8-Tetradecadienoic acid [extracellular region] <=> 5,8-Tetradecadienoic acid [cytoplasm]
- Transport of Tetradecenoyl Carnitine into Extra Cellular Space (TETDECE1CRNe): (5Z)-tetradecenoylcarnitine [cytoplasm] => (5Z)-tetradecenoylcarnitine [extracellular region]
- Transport of 5,6,7,8-Tetrahydrobiopterin (THBPTt): 5,6,7,8-tetrahydrobiopterin [extracellular region] <=> 5,6,7,8-tetrahydrobiopterin [cytoplasm]
- Exit of threo-isomer of fluvastain into hepatic vein for excretion in urine (THRFVStev): Threo-isomer of fluvastain [extracellular region] <=> Threo-isomer of fluvastain [cytoplasm]
- Transport of Tiglylglycine, Extracellular (TIGGLYte): tiglylglycine [cytoplasm] => tiglylglycine [extracellular region]
- Transport of Tiglylglycine, Mitochondrial (TIGGLYtm): tiglylglycine [mitochondrion] => tiglylglycine [cytoplasm]
- Exit of trans-lactone-fluvastatin into hepatic vein for excretion in urine (TLACFVStev): Trans-lactone-fluvastatin [extracellular region] <=> Trans-lactone-fluvastatin [cytoplasm]
- TLACFVSitr (TLACFVSitr): Trans-lactone-fluvastatin [endoplasmic reticulum] <=> Trans-lactone-fluvastatin [cytoplasm]
- Uptake of torasemide into enterocytes via diffusion (TMDtd): torasemide [extracellular region] <=> torasemide [cytoplasm]
- TMDitr (TMDitr): torasemide [endoplasmic reticulum] <=> torasemide [cytoplasm]
- TMDM1itr (TMDM1itr): hydroxy torasemide [endoplasmic reticulum] <=> hydroxy torasemide [cytoplasm]
- TMDM3itr (TMDM3itr): 4'-hydroxy torasemide [endoplasmic reticulum] <=> 4'-hydroxy torasemide [cytoplasm]
- TMDM5itr (TMDM5itr): torasemide carboxylic acid [endoplasmic reticulum] <=> torasemide carboxylic acid [cytoplasm]
- Exit of triol metabolite of pravastatin into hepatic vein (TRIPVStev): Triol metabolite of pravastatin [extracellular region] <=> Triol metabolite of pravastatin [cytoplasm]
- TRIPVSitr (TRIPVSitr): Triol metabolite of pravastatin [endoplasmic reticulum] <=> Triol metabolite of pravastatin [cytoplasm]
- TSACMGLUCitr (TSACMGLUCitr): Thiomethyl-sulphoxide-acetaminophen-glucuronide [endoplasmic reticulum] <=> Thiomethyl-sulphoxide-acetaminophen-glucuronide [cytoplasm]
- Transport of Urocanate (URCANt): urocanate [extracellular region] <=> urocanate [cytoplasm]
- Secretion of Vanil-Lactate (VANILLACte): Vanillactic acid [cytoplasm] => Vanillactic acid [extracellular region]
- Transport of (24S)-24-Hydroxycholesterol, Extracellular Space, within Lipoproteins (XOL24OHte): (24S)-hydroxycholesterol [cytoplasm] => (24S)-hydroxycholesterol [extracellular region]
- Transport of (24S)-24-Hydroxycholesterol, Endoplasmatic Reticulum, within Lipoproteins (XOL24OHtr): (24S)-hydroxycholesterol [endoplasmic reticulum] => (24S)-hydroxycholesterol [cytoplasm]
- Transport of 25-Hydroxycholesterol, Extracellular Space, within Lipoproteins (XOL25OHte): 25-hydroxycholesterol [cytoplasm] => 25-hydroxycholesterol [extracellular region]
- Transport of 25-Hydroxycholesterol, Endoplasmatic Reticulum, within Lipoproteins (XOL25OHtr): 25-hydroxycholesterol [endoplasmic reticulum] => 25-hydroxycholesterol [cytoplasm]
- Transport of 1-Gamma-Linolenoyl-Cholesterol, Cholesterol-Ester (18:2, Delta 9, 12) (XOLEST182_HSte): 1-Linoleoyl-Cholesterol, Cholesterol-Ester (18:2, Delta 9, 12) [extracellular region] <=> 1-Linoleoyl-Cholesterol, Cholesterol-Ester (18:2, Delta 9, 12) [cytoplasm]
- Intracellular Transport of 1-Linoleoyl-Cholesterol, Cholesterol-Ester (18:2, Delta 9, 12) (XOLEST182tl): 1-Linoleoyl-Cholesterol, Cholesterol-Ester (18:2, Delta 9, 12) [lysosome] <=> 1-Linoleoyl-Cholesterol, Cholesterol-Ester (18:2, Delta 9, 12) [cytoplasm]
- Transport of 1-Gamma-Linolenoyl-Cholesterol, Cholesterol-Ester (18:3, Delta 6, 9, 12) (XOLEST183te): (6Z,9Z,12Z-octadecatrienoyl)-cholesterol [extracellular region] <=> (6Z,9Z,12Z-octadecatrienoyl)-cholesterol [cytoplasm]
- Intracellular Transport of 1-Gamma-Linolenoyl-Cholesterol, Cholesterol-Ester (18:3, Delta 6, 9, 12) (XOLEST183tl): (6Z,9Z,12Z-octadecatrienoyl)-cholesterol [lysosome] <=> (6Z,9Z,12Z-octadecatrienoyl)-cholesterol [cytoplasm]
- Transport of 1-Timnodnoyl-Cholesterol, Cholesterol-Ester (20:5, Delta 5, 8, 11, 14, 17) (XOLEST205_HSte): (5Z,8Z,11Z,14Z,17Z-eicosapentaenoyl)-cholesterol [extracellular region] <=> (5Z,8Z,11Z,14Z,17Z-eicosapentaenoyl)-cholesterol [cytoplasm]
- Intracellular Transport of 1-Timnodnoyl-Cholesterol, Cholesterol-Ester (20:5, Delta 5, 8, 11, 14, 17) (XOLEST205tl): (5Z,8Z,11Z,14Z,17Z-eicosapentaenoyl)-cholesterol [lysosome] <=> (5Z,8Z,11Z,14Z,17Z-eicosapentaenoyl)-cholesterol [cytoplasm]
- Transport of Cholesteryl Docosahexanoate, Cholesterol-Ester (22:6, Delta 4, 7, 10, 13, 16, 19) (XOLEST226_HSte): Cholesteryl Docosahexanoate, Cholesterol-Ester (22:6, Delta 4,7,10,13,16,19) [extracellular region] <=> Cholesteryl Docosahexanoate, Cholesterol-Ester (22:6, Delta 4,7,10,13,16,19) [cytoplasm]
- Intracellular Transport of Cholesteryl Docosahexanoate, Cholesterol-Ester (22:6, Delta 4, 7, 10, 13, 16, 19) (XOLEST226tl): Cholesteryl Docosahexanoate, Cholesterol-Ester (22:6, Delta 4,7,10,13,16,19) [lysosome] <=> Cholesteryl Docosahexanoate, Cholesterol-Ester (22:6, Delta 4,7,10,13,16,19) [cytoplasm]

Group: transport reactions (part 14 of 22)
